Organism: Salvia bowleyana
Source: MapMan bin assignment (PLAZA 5.0)

Genes assigned to this bin (2):
- SalBow2G3204
- SalBow2G3330

MapMan bin: Multi-process regulation > circadian clock system > morning element regulation > activation factor (TCP20)
Identifier: 27.1.5.2
Parent bin: Multi-process regulation > circadian clock system > morning element regulation
